Thiamine biosynthesis in Sulfodiicoccus acidiphilus HS-1

Genome GCF_003967175.1 (Crenarchaeota); 3 of 11 orthologous groups present.

- ThiD, Hydroxymethylpyrimidine/phosphomethylpyrimidine kinase (COG0351; EC 2.7.1.49;EC 2.7.4.7): HS1genome_RS07020 (WP_126450170.1, 402 aa), HS1genome_RS07340 (WP_126450220.1, 440 aa)
  4-amino-5-hydroxymethyl-2-methylpyrimidine + ATP = 4-amino-2-methyl-5-(phosphooxymethyl)pyrimidine + ADP + H(+); 4-amino-2-methyl-5-(phosphooxymethyl)pyrimidine + ATP = 4-amino-2-methyl-5-(diphosphooxymethyl)pyrimidine + ADP
- ThiL, Thiamine monophosphate kinase (COG0611; EC 2.7.4.16): HS1genome_RS00095 (WP_126448974.1, 312 aa)
  thiamine phosphate + ATP = thiamine diphosphate + ADP
- ThiR, Thiamin biosynthesis enzyme, contains thiamin monophosphate synthase domain (COG1992): HS1genome_RS03705 (WP_126449667.1, 178 aa), HS1genome_RS06415 (WP_179950419.1, 311 aa), HS1genome_RS07340 (WP_126450220.1, 440 aa)
Not found in this genome: ThiC (COG0422), ThiS (COG2104), ThiE (COG0352), ThiI (COG0301), ThiG (COG2022), ThiH (COG1060), ThiM (COG2145), ThiN (COG1564)
